A KEGG organism pathway
Organism: Microbacterium foliorum (Prokaryotes > Bacteria > Actinomycetota > Microbacterium)
The steps and any description are KEGG's general ones. This genome's genes are matched to them by orthology.

## Reaction sequence 1 (genes listed for only part of it)
1. L-Glutamate => 4-Aminobutanoate. Reaction R00261. No gene is listed for this step.
2. 4-Aminobutanoate <=> Succinate semialdehyde. 4-Aminobutanoate + 2-Oxoglutarate <=> Succinate semialdehyde + L-Glutamate (R01648, EC 2.6.1.19). Catalysed by 4-aminobutyrate aminotransferase / (S)-3-amino-2-methylpropionate transaminase / 5-aminovalerate transaminase: gabT (DXT68_12995).
3. Succinate semialdehyde => Succinate. Succinate semialdehyde + NAD+ + H2O <=> Succinate + NADH + H+ (R00713, EC 1.2.1.16). Catalysed by succinate-semialdehyde dehydrogenase / glutarate-semialdehyde dehydrogenase: DXT68_12965, DXT68_12970. Alternatively: Succinate semialdehyde + NADP+ + H2O <=> Succinate + NADPH + H+ (R00714, EC 1.2.1.16, 1.2.1.79). Catalysed by succinate-semialdehyde dehydrogenase / glutarate-semialdehyde dehydrogenase: DXT68_12965, DXT68_12970.

## Further reactions
* Acetyl-CoA <=> Acetoacetyl-CoA. 2 Acetyl-CoA <=> CoA + Acetoacetyl-CoA (R00238, EC 2.3.1.9). Catalysed by acetyl-CoA C-acetyltransferase: DXT68_07210.
* Acetoacetate <=> Acetoacetyl-CoA. Succinyl-CoA + Acetoacetate <=> Succinate + Acetoacetyl-CoA (R00410, EC 2.8.3.5). Catalysed by 3-oxoacid CoA-transferase subunit A: DXT68_07200; 3-oxoacid CoA-transferase subunit B: DXT68_07205.
* Succinate <=> Fumarate. Quinone + Succinate <=> Hydroquinone + Fumarate (R02164, EC 1.3.5.1). Catalysed by succinate dehydrogenase flavoprotein subunit: DXT68_03405, DXT68_11500; succinate dehydrogenase iron-sulfur subunit: DXT68_11505; succinate dehydrogenase cytochrome b subunit: sdhC (DXT68_11490); succinate dehydrogenase membrane anchor subunit: DXT68_11495.
* Pyruvate => (S)-2-Acetolactate. (S)-2-Acetolactate + CO2 <=> 2 Pyruvate (R00226, EC 2.2.1.6). Catalysed by acetolactate synthase I/II/III large subunit: DXT68_07240, DXT68_04865; acetolactate synthase I/III small subunit: DXT68_07245.
* Diacetyl => (S)-Acetoin. Diacetyl + NADH + H+ <=> (S)-Acetoin + NAD+ (R09078, EC 1.1.1.304). Catalysed by meso-butanediol dehydrogenase / (S,S)-butanediol dehydrogenase / diacetyl reductase: DXT68_05040.
* (S)-Acetoin <=> (S,S)-Butane-2,3-diol. (S,S)-Butane-2,3-diol + NAD+ <=> (S)-Acetoin + NADH + H+ (R03707, EC 1.1.1.76). Catalysed by meso-butanediol dehydrogenase / (S,S)-butanediol dehydrogenase / diacetyl reductase: DXT68_05040.
* Crotonoyl-CoA <=> (S)-3-Hydroxybutanoyl-CoA. (S)-3-Hydroxybutanoyl-CoA <=> Crotonoyl-CoA + H2O (R03026, EC 4.2.1.150, 4.2.1.17). Catalysed by enoyl-CoA hydratase: DXT68_14755; short-chain-enoyl-CoA hydratase: DXT68_04955.
* (S)-3-Hydroxybutanoyl-CoA <=> Acetoacetyl-CoA. (S)-3-Hydroxybutanoyl-CoA + NADP+ <=> Acetoacetyl-CoA + NADPH + H+ (R01976, EC 1.1.1.157). Catalysed by 3-hydroxybutyryl-CoA dehydrogenase: DXT68_04950, DXT68_07330.
* meso-2,3-Butanediol <=> (R)-Acetoin. meso-2,3-Butanediol + NAD+ <=> (R)-Acetoin + NADH + H+ (R10505, EC 1.1.1.-). Catalysed by meso-butanediol dehydrogenase / (S,S)-butanediol dehydrogenase / diacetyl reductase: DXT68_05040.

Name of this pathway: Butanoate metabolism - Microbacterium foliorum
KEGG pathway mfol00650
Class: Metabolism > Carbohydrate metabolism
